DNA replication in Soonwooa buanensis

Class: Genetic information processing. Proteins placed by automatic annotation (unreviewed entries).

Other members. Genes: SAMN05660477_01998 (A0A1T5FEY0)
